# MDP0000224540 targets (part 1 of 3)

Organism: Malus domestica
Source: PlantRegMap
Method: promoter scan with the factor's binding motif, no further support

Genes with the motif in their promoter (5679):
MDP0000000999, MDP0000003570, MDP0000005879, MDP0000007676, MDP0000007682, MDP0000010661, MDP0000010841, MDP0000013380, MDP0000014365, MDP0000021756, MDP0000026761, MDP0000033699, MDP0000034112, MDP0000034798, MDP0000036086, MDP0000036424, MDP0000037080, MDP0000039357, MDP0000039359, MDP0000040238, MDP0000040244, MDP0000040248, MDP0000040251, MDP0000046978, MDP0000052249,
MDP0000052862, MDP0000054634, MDP0000055896, MDP0000056491, MDP0000058337, MDP0000060056, MDP0000060059, MDP0000061330, MDP0000061332, MDP0000065895, MDP0000065975, MDP0000066637, MDP0000067021, MDP0000067701, MDP0000067999, MDP0000069202, MDP0000069451, MDP0000069525, MDP0000069844, MDP0000069846, MDP0000075705, MDP0000077353, MDP0000077736, MDP0000080874, MDP0000083035,
MDP0000089079, MDP0000091664, MDP0000094767, MDP0000094858, MDP0000095375, MDP0000097240, MDP0000105689, MDP0000118748, MDP0000118779, MDP0000118825, MDP0000118858, MDP0000118868, MDP0000118909, MDP0000118955, MDP0000119031, MDP0000119035, MDP0000119110, MDP0000119148, MDP0000119199, MDP0000119284, MDP0000119385, MDP0000119476, MDP0000119541, MDP0000119544, MDP0000119662,
MDP0000119800, MDP0000119856, MDP0000119858, MDP0000119904, MDP0000119941, MDP0000120033, MDP0000120076, MDP0000120125, MDP0000120175, MDP0000120181, MDP0000120224, MDP0000120257, MDP0000120367, MDP0000120368, MDP0000120387, MDP0000120408, MDP0000120484, MDP0000120546, MDP0000120573, MDP0000120592, MDP0000120623, MDP0000120635, MDP0000120760, MDP0000120761, MDP0000120762,
MDP0000120830, MDP0000120872, MDP0000120897, MDP0000120913, MDP0000121116, MDP0000121123, MDP0000121207, MDP0000121283, MDP0000121305, MDP0000121314, MDP0000121362, MDP0000121411, MDP0000121412, MDP0000121461, MDP0000121464, MDP0000121524, MDP0000121525, MDP0000121526, MDP0000121615, MDP0000121633, MDP0000121634, MDP0000121646, MDP0000121700, MDP0000121850, MDP0000121883,
MDP0000121913, MDP0000121948, MDP0000121975, MDP0000121997, MDP0000122126, MDP0000122193, MDP0000122273, MDP0000122329, MDP0000122382, MDP0000122433, MDP0000122451, MDP0000122515, MDP0000122563, MDP0000122611, MDP0000122651, MDP0000122708, MDP0000122785, MDP0000122821, MDP0000122824, MDP0000122897, MDP0000122913, MDP0000122958, MDP0000122993, MDP0000123045, MDP0000123061,
MDP0000123242, MDP0000123338, MDP0000123399, MDP0000123414, MDP0000123418, MDP0000123463, MDP0000123555, MDP0000123571, MDP0000123632, MDP0000123659, MDP0000123780, MDP0000123802, MDP0000123811, MDP0000123867, MDP0000123874, MDP0000123893, MDP0000123894, MDP0000123905, MDP0000123930, MDP0000123993, MDP0000123998, MDP0000124047, MDP0000124069, MDP0000124089, MDP0000124126,
MDP0000124127, MDP0000124254, MDP0000124256, MDP0000124281, MDP0000124301, MDP0000124371, MDP0000124500, MDP0000124536, MDP0000124599, MDP0000124626, MDP0000124742, MDP0000124781, MDP0000124806, MDP0000124810, MDP0000124821, MDP0000124910, MDP0000124927, MDP0000124935, MDP0000124943, MDP0000124947, MDP0000125011, MDP0000125058, MDP0000125103, MDP0000125194, MDP0000125238,
MDP0000125269, MDP0000125339, MDP0000125344, MDP0000125428, MDP0000125457, MDP0000125520, MDP0000125572, MDP0000125618, MDP0000125680, MDP0000125705, MDP0000125769, MDP0000125807, MDP0000125882, MDP0000125975, MDP0000126033, MDP0000126158, MDP0000126160, MDP0000126178, MDP0000126227, MDP0000126295, MDP0000126338, MDP0000126384, MDP0000126467, MDP0000126519, MDP0000126553,
MDP0000126598, MDP0000126616, MDP0000126685, MDP0000126718, MDP0000126801, MDP0000126850, MDP0000126939, MDP0000126954, MDP0000126962, MDP0000126972, MDP0000127015, MDP0000127117, MDP0000127125, MDP0000127234, MDP0000127324, MDP0000127331, MDP0000127332, MDP0000127431, MDP0000127466, MDP0000127491, MDP0000127521, MDP0000127552, MDP0000127585, MDP0000127588, MDP0000127625,
MDP0000127669, MDP0000127699, MDP0000127771, MDP0000127781, MDP0000127858, MDP0000128134, MDP0000128242, MDP0000128263, MDP0000128299, MDP0000128372, MDP0000128382, MDP0000128420, MDP0000128438, MDP0000128468, MDP0000128578, MDP0000128653, MDP0000128656, MDP0000128793, MDP0000128803, MDP0000128872, MDP0000128937, MDP0000128979, MDP0000129053, MDP0000129126, MDP0000129163,
MDP0000129227, MDP0000129243, MDP0000129295, MDP0000129347, MDP0000129424, MDP0000129431, MDP0000129456, MDP0000129484, MDP0000129515, MDP0000129532, MDP0000129796, MDP0000129839, MDP0000129942, MDP0000129965, MDP0000129970, MDP0000130090, MDP0000130111, MDP0000130129, MDP0000130133, MDP0000130208, MDP0000130254, MDP0000130278, MDP0000130385, MDP0000130422, MDP0000130509,
MDP0000130539, MDP0000130546, MDP0000130570, MDP0000130630, MDP0000130650, MDP0000130659, MDP0000130701, MDP0000130706, MDP0000130822, MDP0000130825, MDP0000130849, MDP0000130987, MDP0000130988, MDP0000131094, MDP0000131115, MDP0000131133, MDP0000131161, MDP0000131170, MDP0000131201, MDP0000131262, MDP0000131279, MDP0000131368, MDP0000131491, MDP0000131550, MDP0000131562,
MDP0000131572, MDP0000131583, MDP0000131597, MDP0000131637, MDP0000131659, MDP0000131759, MDP0000131777, MDP0000131822, MDP0000131873, MDP0000131913, MDP0000131917, MDP0000131964, MDP0000131972, MDP0000132095, MDP0000132346, MDP0000132451, MDP0000132654, MDP0000132671, MDP0000132684, MDP0000132926, MDP0000132977, MDP0000133157, MDP0000133198, MDP0000133239, MDP0000133340,
MDP0000133347, MDP0000133353, MDP0000133428, MDP0000133476, MDP0000133510, MDP0000133527, MDP0000133537, MDP0000133538, MDP0000133546, MDP0000133648, MDP0000133742, MDP0000133779, MDP0000133901, MDP0000133918, MDP0000134241, MDP0000134247, MDP0000134248, MDP0000134347, MDP0000134378, MDP0000134513, MDP0000134521, MDP0000134535, MDP0000134558, MDP0000134560, MDP0000134565,
MDP0000134595, MDP0000134664, MDP0000134703, MDP0000134724, MDP0000134730, MDP0000134833, MDP0000134899, MDP0000134904, MDP0000134918, MDP0000134947, MDP0000135002, MDP0000135007, MDP0000135030, MDP0000135041, MDP0000135105, MDP0000135122, MDP0000135165, MDP0000135185, MDP0000135237, MDP0000135244, MDP0000135471, MDP0000135482, MDP0000135530, MDP0000135570, MDP0000135629,
MDP0000135642, MDP0000135650, MDP0000135662, MDP0000135668, MDP0000135763, MDP0000135823, MDP0000135831, MDP0000135865, MDP0000135926, MDP0000135954, MDP0000135982, MDP0000136032, MDP0000136180, MDP0000136194, MDP0000136272, MDP0000136320, MDP0000136351, MDP0000136407, MDP0000136469, MDP0000136533, MDP0000136609, MDP0000136626, MDP0000136632, MDP0000136642, MDP0000136674,
MDP0000136698, MDP0000136708, MDP0000136803, MDP0000136805, MDP0000136836, MDP0000136874, MDP0000136957, MDP0000136977, MDP0000137073, MDP0000137170, MDP0000137177, MDP0000137221, MDP0000137277, MDP0000137341, MDP0000137383, MDP0000137420, MDP0000137428, MDP0000137512, MDP0000137655, MDP0000137785, MDP0000137804, MDP0000137909, MDP0000137983, MDP0000138035, MDP0000138059,
MDP0000138075, MDP0000138076, MDP0000138157, MDP0000138173, MDP0000138204, MDP0000138209, MDP0000138218, MDP0000138221, MDP0000138293, MDP0000138452, MDP0000138501, MDP0000138538, MDP0000138552, MDP0000138669, MDP0000138703, MDP0000138791, MDP0000138824, MDP0000138890, MDP0000139052, MDP0000139058, MDP0000139083, MDP0000139126, MDP0000139152, MDP0000139181, MDP0000139211,
MDP0000139227, MDP0000139297, MDP0000139304, MDP0000139362, MDP0000139392, MDP0000139465, MDP0000139664, MDP0000139674, MDP0000139711, MDP0000139755, MDP0000139807, MDP0000139939, MDP0000139947, MDP0000139962, MDP0000139971, MDP0000139990, MDP0000140042, MDP0000140065, MDP0000140146, MDP0000140152, MDP0000140162, MDP0000140166, MDP0000140177, MDP0000140233, MDP0000140263,
MDP0000140344, MDP0000140444, MDP0000140635, MDP0000140815, MDP0000140818, MDP0000140914, MDP0000140920, MDP0000141076, MDP0000141155, MDP0000141408, MDP0000141448, MDP0000141556, MDP0000141611, MDP0000141815, MDP0000141837, MDP0000141908, MDP0000142084, MDP0000142193, MDP0000142206, MDP0000142261, MDP0000142307, MDP0000142308, MDP0000142403, MDP0000142456, MDP0000142478,
MDP0000142494, MDP0000142633, MDP0000142664, MDP0000142665, MDP0000142676, MDP0000142765, MDP0000142785, MDP0000142814, MDP0000142835, MDP0000142861, MDP0000142869, MDP0000142937, MDP0000142966, MDP0000142970, MDP0000143004, MDP0000143005, MDP0000143011, MDP0000143036, MDP0000143048, MDP0000143114, MDP0000143280, MDP0000143342, MDP0000143357, MDP0000143365, MDP0000143373,
MDP0000143415, MDP0000143487, MDP0000143502, MDP0000143611, MDP0000143641, MDP0000143659, MDP0000143661, MDP0000143696, MDP0000143706, MDP0000143742, MDP0000143757, MDP0000144023, MDP0000144066, MDP0000144086, MDP0000144113, MDP0000144197, MDP0000144203, MDP0000144252, MDP0000144266, MDP0000144281, MDP0000144307, MDP0000144357, MDP0000144421, MDP0000144448, MDP0000144474,
MDP0000144481, MDP0000144525, MDP0000144551, MDP0000144714, MDP0000144784, MDP0000144792, MDP0000144793, MDP0000144921, MDP0000145007, MDP0000145024, MDP0000145042, MDP0000145077, MDP0000145083, MDP0000145084, MDP0000145197, MDP0000145216, MDP0000145401, MDP0000145525, MDP0000145554, MDP0000145569, MDP0000145616, MDP0000145637, MDP0000145752, MDP0000145760, MDP0000145763,
MDP0000145906, MDP0000145911, MDP0000145972, MDP0000145991, MDP0000146047, MDP0000146054, MDP0000146108, MDP0000146221, MDP0000146296, MDP0000146489, MDP0000146598, MDP0000146605, MDP0000146639, MDP0000146645, MDP0000146653, MDP0000146698, MDP0000146771, MDP0000146811, MDP0000146825, MDP0000146848, MDP0000146863, MDP0000146867, MDP0000146914, MDP0000146926, MDP0000146969,
MDP0000146990, MDP0000147034, MDP0000147045, MDP0000147049, MDP0000147123, MDP0000147298, MDP0000147302, MDP0000147415, MDP0000147470, MDP0000147673, MDP0000147736, MDP0000147752, MDP0000147813, MDP0000147890, MDP0000147906, MDP0000147914, MDP0000147960, MDP0000148000, MDP0000148052, MDP0000148077, MDP0000148083, MDP0000148136, MDP0000148247, MDP0000148289, MDP0000148377,
MDP0000148414, MDP0000148535, MDP0000148626, MDP0000148784, MDP0000148815, MDP0000148832, MDP0000148840, MDP0000149042, MDP0000149050, MDP0000149190, MDP0000149274, MDP0000149342, MDP0000149432, MDP0000149474, MDP0000149513, MDP0000149527, MDP0000149531, MDP0000149577, MDP0000149680, MDP0000149841, MDP0000149857, MDP0000149867, MDP0000149943, MDP0000150033, MDP0000150051,
MDP0000150088, MDP0000150099, MDP0000150157, MDP0000150191, MDP0000150210, MDP0000150290, MDP0000150310, MDP0000150409, MDP0000150446, MDP0000150480, MDP0000150544, MDP0000150662, MDP0000150696, MDP0000150726, MDP0000150749, MDP0000150776, MDP0000150801, MDP0000150823, MDP0000150877, MDP0000151005, MDP0000151096, MDP0000151202, MDP0000151294, MDP0000151393, MDP0000151400,
MDP0000151443, MDP0000151526, MDP0000151618, MDP0000151679, MDP0000151683, MDP0000151688, MDP0000151714, MDP0000151765, MDP0000151767, MDP0000151862, MDP0000151877, MDP0000152045, MDP0000152207, MDP0000152230, MDP0000152232, MDP0000152269, MDP0000152287, MDP0000152290, MDP0000152390, MDP0000152400, MDP0000152434, MDP0000152495, MDP0000152496, MDP0000152511, MDP0000152514,
MDP0000152515, MDP0000152520, MDP0000152552, MDP0000152700, MDP0000152703, MDP0000152733, MDP0000152947, MDP0000152966, MDP0000153023, MDP0000153044, MDP0000153050, MDP0000153224, MDP0000153227, MDP0000153265, MDP0000153306, MDP0000153381, MDP0000153394, MDP0000153450, MDP0000153546, MDP0000153552, MDP0000153599, MDP0000153680, MDP0000153761, MDP0000153822, MDP0000154013,
MDP0000154115, MDP0000154128, MDP0000154312, MDP0000154356, MDP0000154360, MDP0000154424, MDP0000154438, MDP0000154467, MDP0000154472, MDP0000154749, MDP0000154828, MDP0000154840, MDP0000154892, MDP0000154902, MDP0000154911, MDP0000154938, MDP0000154982, MDP0000154985, MDP0000154986, MDP0000155034, MDP0000155133, MDP0000155154, MDP0000155183, MDP0000155205, MDP0000155207,
MDP0000155269, MDP0000155278, MDP0000155290, MDP0000155321, MDP0000155328, MDP0000155331, MDP0000155354, MDP0000155411, MDP0000155446, MDP0000155450, MDP0000155575, MDP0000155577, MDP0000155612, MDP0000155713, MDP0000155725, MDP0000155744, MDP0000155814, MDP0000155833, MDP0000156002, MDP0000156032, MDP0000156045, MDP0000156057, MDP0000156088, MDP0000156135, MDP0000156146,
MDP0000156161, MDP0000156296, MDP0000156312, MDP0000156411, MDP0000156450, MDP0000156453, MDP0000156544, MDP0000156582, MDP0000156675, MDP0000156691, MDP0000156729, MDP0000156854, MDP0000156948, MDP0000157033, MDP0000157034, MDP0000157048, MDP0000157094, MDP0000157111, MDP0000157147, MDP0000157183, MDP0000157186, MDP0000157227, MDP0000157241, MDP0000157355, MDP0000157356,
MDP0000157374, MDP0000157382, MDP0000157387, MDP0000157487, MDP0000157642, MDP0000157686, MDP0000157712, MDP0000157771, MDP0000157785, MDP0000157809, MDP0000157824, MDP0000157876, MDP0000157946, MDP0000157962, MDP0000158077, MDP0000158091, MDP0000158121, MDP0000158436, MDP0000158447, MDP0000158453, MDP0000158474, MDP0000158598, MDP0000158842, MDP0000158893, MDP0000158938,
MDP0000159089, MDP0000159165, MDP0000159239, MDP0000159247, MDP0000159280, MDP0000159365, MDP0000159601, MDP0000159656, MDP0000159765, MDP0000159915, MDP0000159916, MDP0000160076, MDP0000160117, MDP0000160227, MDP0000160250, MDP0000160435, MDP0000160541, MDP0000160706, MDP0000160711, MDP0000160747, MDP0000160795, MDP0000160807, MDP0000160831, MDP0000160924, MDP0000161086,
MDP0000161117, MDP0000161139, MDP0000161376, MDP0000161383, MDP0000161386, MDP0000161398, MDP0000161417, MDP0000161424, MDP0000161522, MDP0000161533, MDP0000161703, MDP0000161792, MDP0000161838, MDP0000161853, MDP0000161935, MDP0000161954, MDP0000161955, MDP0000161996, MDP0000162134, MDP0000162278, MDP0000162292, MDP0000162465, MDP0000162468, MDP0000162509, MDP0000162549,
MDP0000162598, MDP0000162707, MDP0000162827, MDP0000162856, MDP0000162864, MDP0000162891, MDP0000162939, MDP0000163048, MDP0000163058, MDP0000163059, MDP0000163094, MDP0000163159, MDP0000163236, MDP0000163328, MDP0000163338, MDP0000163448, MDP0000163467, MDP0000163493, MDP0000163533, MDP0000163606, MDP0000163618, MDP0000163791, MDP0000163794, MDP0000163822, MDP0000164250,
MDP0000164315, MDP0000164358, MDP0000164359, MDP0000164379, MDP0000164409, MDP0000164414, MDP0000164430, MDP0000164499, MDP0000164592, MDP0000164801, MDP0000164819, MDP0000164906, MDP0000165031, MDP0000165232, MDP0000165262, MDP0000165339, MDP0000165341, MDP0000165448, MDP0000165516, MDP0000165591, MDP0000165593, MDP0000165646, MDP0000165699, MDP0000165705, MDP0000165824,
MDP0000165834, MDP0000165874, MDP0000165921, MDP0000165959, MDP0000165993, MDP0000166059, MDP0000166073, MDP0000166077, MDP0000166089, MDP0000166111, MDP0000166195, MDP0000166197, MDP0000166224, MDP0000166285, MDP0000166312, MDP0000166391, MDP0000166410, MDP0000166441, MDP0000166468, MDP0000166471, MDP0000166574, MDP0000166578, MDP0000166636, MDP0000166730, MDP0000166732,
MDP0000166877, MDP0000166913, MDP0000166993, MDP0000167009, MDP0000167080, MDP0000167216, MDP0000167299, MDP0000167308, MDP0000167338, MDP0000167358, MDP0000167387, MDP0000167445, MDP0000167510, MDP0000167560, MDP0000167570, MDP0000167639, MDP0000167665, MDP0000167714, MDP0000167888, MDP0000167937, MDP0000167963, MDP0000168054, MDP0000168175, MDP0000168307, MDP0000168386,
MDP0000168407, MDP0000168442, MDP0000168545, MDP0000168547, MDP0000168574, MDP0000168631, MDP0000168632, MDP0000168773, MDP0000168835, MDP0000168897, MDP0000168903, MDP0000168914, MDP0000169065, MDP0000169210, MDP0000169216, MDP0000169407, MDP0000169473, MDP0000169485, MDP0000169563, MDP0000169669, MDP0000169670, MDP0000169672, MDP0000169680, MDP0000169700, MDP0000169745,
MDP0000169750, MDP0000169783, MDP0000169888, MDP0000169913, MDP0000169915, MDP0000169935, MDP0000169985, MDP0000169998, MDP0000170017, MDP0000170224, MDP0000170285, MDP0000170317, MDP0000170360, MDP0000170374, MDP0000170425, MDP0000170514, MDP0000170524, MDP0000170553, MDP0000170589, MDP0000170800, MDP0000170853, MDP0000170854, MDP0000171200, MDP0000171226, MDP0000171230,
MDP0000171277, MDP0000171380, MDP0000171453, MDP0000171530, MDP0000171532, MDP0000171563, MDP0000171683, MDP0000171723, MDP0000171733, MDP0000171922, MDP0000171928, MDP0000171985, MDP0000171996, MDP0000172082, MDP0000172130, MDP0000172162, MDP0000172163, MDP0000172186, MDP0000172263, MDP0000172380, MDP0000172436, MDP0000172456, MDP0000172471, MDP0000172607, MDP0000172693,
MDP0000172710, MDP0000172837, MDP0000172855, MDP0000172863, MDP0000172879, MDP0000173048, MDP0000173054, MDP0000173059, MDP0000173149, MDP0000173174, MDP0000173199, MDP0000173246, MDP0000173375, MDP0000173418, MDP0000173421, MDP0000173424, MDP0000173477, MDP0000173534, MDP0000173611, MDP0000173700, MDP0000173749, MDP0000173816, MDP0000173968, MDP0000174018, MDP0000174042,
MDP0000174060, MDP0000174069, MDP0000174100, MDP0000174107, MDP0000174182, MDP0000174216, MDP0000174273, MDP0000174282, MDP0000174411, MDP0000174437, MDP0000174449, MDP0000174496, MDP0000174515, MDP0000174532, MDP0000174584, MDP0000174607, MDP0000174627, MDP0000174644, MDP0000174671, MDP0000174729, MDP0000174822, MDP0000174843, MDP0000174896, MDP0000174899, MDP0000174967,
MDP0000175025, MDP0000175066, MDP0000175138, MDP0000175169, MDP0000175177, MDP0000175200, MDP0000175206, MDP0000175215, MDP0000175245, MDP0000175335, MDP0000175345, MDP0000175599, MDP0000175772, MDP0000175835, MDP0000175947, MDP0000175970, MDP0000175994, MDP0000176025, MDP0000176042, MDP0000176065, MDP0000176134, MDP0000176217, MDP0000176224, MDP0000176227, MDP0000176410,
MDP0000176447, MDP0000176449, MDP0000176484, MDP0000176574, MDP0000176579, MDP0000176668, MDP0000176755, MDP0000176798, MDP0000176803, MDP0000176966, MDP0000176974, MDP0000177048, MDP0000177055, MDP0000177096, MDP0000177163, MDP0000177425, MDP0000177436, MDP0000177497, MDP0000177505, MDP0000177665, MDP0000177717, MDP0000177725, MDP0000177787, MDP0000177833, MDP0000177950,
MDP0000177998, MDP0000178329, MDP0000178363, MDP0000178447, MDP0000178451, MDP0000178512, MDP0000178524, MDP0000178598, MDP0000178921, MDP0000179060, MDP0000179206, MDP0000179306, MDP0000179437, MDP0000179520, MDP0000179589, MDP0000179656, MDP0000179711, MDP0000179880, MDP0000180090, MDP0000180227, MDP0000180284, MDP0000180310, MDP0000180379, MDP0000180381, MDP0000180509,
MDP0000180563, MDP0000180565, MDP0000180570, MDP0000180578, MDP0000180619, MDP0000180683, MDP0000180730, MDP0000180745, MDP0000180879, MDP0000180936, MDP0000180972, MDP0000181139, MDP0000181157, MDP0000181206, MDP0000181342, MDP0000181463, MDP0000181488, MDP0000181506, MDP0000181518, MDP0000181528, MDP0000181736, MDP0000181802, MDP0000181822, MDP0000181826, MDP0000181972,
MDP0000182029, MDP0000182032, MDP0000182036, MDP0000182100, MDP0000182155, MDP0000182230, MDP0000182331, MDP0000182390, MDP0000182403, MDP0000182445, MDP0000182450, MDP0000182482, MDP0000182487, MDP0000182522, MDP0000182541, MDP0000182612, MDP0000182613, MDP0000182763, MDP0000182830, MDP0000182886, MDP0000183046, MDP0000183089, MDP0000183092, MDP0000183112, MDP0000183185,
MDP0000183187, MDP0000183189, MDP0000183227, MDP0000183238, MDP0000183257, MDP0000183382, MDP0000183463, MDP0000183470, MDP0000183490, MDP0000183540, MDP0000183588, MDP0000183627, MDP0000183688, MDP0000183717, MDP0000183725, MDP0000183803, MDP0000183867, MDP0000183907, MDP0000183933, MDP0000184002, MDP0000184036, MDP0000184044, MDP0000184048, MDP0000184106, MDP0000184234,
MDP0000184285, MDP0000184387, MDP0000184678, MDP0000184743, MDP0000184783, MDP0000184848, MDP0000184957, MDP0000184970, MDP0000184971, MDP0000185086, MDP0000185145, MDP0000185177, MDP0000185225, MDP0000185254, MDP0000185262, MDP0000185288, MDP0000185340, MDP0000185398, MDP0000185424, MDP0000185535, MDP0000185660, MDP0000185735, MDP0000185766, MDP0000185769, MDP0000185846,
MDP0000185881, MDP0000185979, MDP0000186002, MDP0000186011, MDP0000186016, MDP0000186091, MDP0000186179, MDP0000186226, MDP0000186231, MDP0000186321, MDP0000186366, MDP0000186455, MDP0000186494, MDP0000186497, MDP0000186511, MDP0000186517, MDP0000186548, MDP0000186555, MDP0000186627, MDP0000186631, MDP0000186640, MDP0000186641, MDP0000186646, MDP0000186655, MDP0000186699,
MDP0000186775, MDP0000186826, MDP0000186860, MDP0000186913, MDP0000187088, MDP0000187139, MDP0000187218, MDP0000187272, MDP0000187287, MDP0000187320, MDP0000187392, MDP0000187465, MDP0000187591, MDP0000187636, MDP0000187637, MDP0000187655, MDP0000187717, MDP0000187748, MDP0000187904, MDP0000187914, MDP0000187919, MDP0000187988, MDP0000188132, MDP0000188150, MDP0000188237,
MDP0000188304, MDP0000188386, MDP0000188477, MDP0000188562, MDP0000188613, MDP0000188628, MDP0000188685, MDP0000188803, MDP0000188873, MDP0000188942, MDP0000188945, MDP0000189148, MDP0000189152, MDP0000189200, MDP0000189229, MDP0000189347, MDP0000189355, MDP0000189391, MDP0000189425, MDP0000189458, MDP0000189484, MDP0000189513, MDP0000189545, MDP0000189589, MDP0000189635,
MDP0000189718, MDP0000189838, MDP0000189868, MDP0000189941, MDP0000189954, MDP0000189958, MDP0000189979, MDP0000189985, MDP0000190066, MDP0000190067, MDP0000190093, MDP0000190132, MDP0000190173, MDP0000190213, MDP0000190237, MDP0000190247, MDP0000190255, MDP0000190277, MDP0000190284, MDP0000190310, MDP0000190470, MDP0000190508, MDP0000190549, MDP0000190553, MDP0000190637,
MDP0000190646, MDP0000190692, MDP0000190783, MDP0000190880, MDP0000191184, MDP0000191231, MDP0000191268, MDP0000191282, MDP0000191299, MDP0000191302, MDP0000191360, MDP0000191379, MDP0000191389, MDP0000191466, MDP0000191557, MDP0000191559, MDP0000191607, MDP0000191663, MDP0000191666, MDP0000191688, MDP0000191710, MDP0000191813, MDP0000191851, MDP0000191853, MDP0000191921,
MDP0000191944, MDP0000192089, MDP0000192109, MDP0000192271, MDP0000192297, MDP0000192381, MDP0000192432, MDP0000192448, MDP0000192468, MDP0000192506, MDP0000192603, MDP0000192617, MDP0000192637, MDP0000192671, MDP0000192747, MDP0000192796, MDP0000192797, MDP0000192868, MDP0000192877, MDP0000192956, MDP0000193050, MDP0000193127, MDP0000193151, MDP0000193189, MDP0000193270,
MDP0000193278, MDP0000193420, MDP0000193449, MDP0000193481, MDP0000193605, MDP0000193780, MDP0000193798, MDP0000193819, MDP0000193828, MDP0000193841, MDP0000193927, MDP0000193947, MDP0000193956, MDP0000193985, MDP0000194040, MDP0000194053, MDP0000194056, MDP0000194096, MDP0000194113, MDP0000194141, MDP0000194179, MDP0000194413, MDP0000194419, MDP0000194473, MDP0000194538,
MDP0000194606, MDP0000194799, MDP0000194880, MDP0000194900, MDP0000194908, MDP0000194930, MDP0000194989, MDP0000195009, MDP0000195053, MDP0000195207, MDP0000195376, MDP0000195399, MDP0000195636, MDP0000195705, MDP0000195741, MDP0000195743, MDP0000195773, MDP0000195781, MDP0000195842, MDP0000195853, MDP0000195929, MDP0000195980, MDP0000195997, MDP0000196059, MDP0000196102,
MDP0000196150, MDP0000196157, MDP0000196253, MDP0000196313, MDP0000196358, MDP0000196361, MDP0000196372, MDP0000196408, MDP0000196553, MDP0000196554, MDP0000196574, MDP0000196639, MDP0000196647, MDP0000196666, MDP0000196800, MDP0000196986, MDP0000197117, MDP0000197294, MDP0000197306, MDP0000197339, MDP0000197361, MDP0000197398, MDP0000197472, MDP0000197484, MDP0000197509,
MDP0000197510, MDP0000197558, MDP0000197592, MDP0000197624, MDP0000197869, MDP0000197907, MDP0000198010, MDP0000198064, MDP0000198065, MDP0000198079, MDP0000198094, MDP0000198111, MDP0000198126, MDP0000198152, MDP0000198161, MDP0000198183, MDP0000198209, MDP0000198320, MDP0000198340, MDP0000198536, MDP0000198539, MDP0000198547, MDP0000198596, MDP0000198602, MDP0000198698,
MDP0000198741, MDP0000198747, MDP0000198793, MDP0000198797, MDP0000198805, MDP0000198955, MDP0000198983, MDP0000199009, MDP0000199022, MDP0000199036, MDP0000199093, MDP0000199262, MDP0000199411, MDP0000199531, MDP0000199580, MDP0000199652, MDP0000199795, MDP0000199896, MDP0000199983, MDP0000199997, MDP0000200032, MDP0000200104, MDP0000200132, MDP0000200219, MDP0000200228,
MDP0000200231, MDP0000200232, MDP0000200306, MDP0000200340, MDP0000200425, MDP0000200497, MDP0000200547, MDP0000200649, MDP0000200656, MDP0000200718, MDP0000200820, MDP0000200822, MDP0000200853, MDP0000200884, MDP0000200921, MDP0000200970, MDP0000201059, MDP0000201061, MDP0000201070, MDP0000201076, MDP0000201131, MDP0000201174, MDP0000201205, MDP0000201326, MDP0000201420,
MDP0000201447, MDP0000201462, MDP0000201481, MDP0000201554, MDP0000201644, MDP0000201745, MDP0000201755, MDP0000201766, MDP0000201785, MDP0000201797, MDP0000201822, MDP0000201853, MDP0000201958, MDP0000202123, MDP0000202128, MDP0000202131, MDP0000202144, MDP0000202153, MDP0000202155, MDP0000202157, MDP0000202256, MDP0000202282, MDP0000202473, MDP0000202690, MDP0000202881,
MDP0000202883, MDP0000203015, MDP0000203112, MDP0000203241, MDP0000203274, MDP0000203391, MDP0000203626, MDP0000203688, MDP0000203710, MDP0000203726, MDP0000203779, MDP0000203790, MDP0000203818, MDP0000203838, MDP0000203895, MDP0000203941, MDP0000204060, MDP0000204076, MDP0000204077, MDP0000204084, MDP0000204103, MDP0000204143, MDP0000204163, MDP0000204342, MDP0000204390,
MDP0000204495, MDP0000204518, MDP0000204529, MDP0000204546, MDP0000204575, MDP0000204688, MDP0000204914, MDP0000204933, MDP0000204955, MDP0000204989, MDP0000205001, MDP0000205019, MDP0000205022, MDP0000205080, MDP0000205111, MDP0000205176, MDP0000205274, MDP0000205294, MDP0000205389, MDP0000205544, MDP0000205662, MDP0000205684, MDP0000205769, MDP0000205874, MDP0000205955,
MDP0000206009, MDP0000206185, MDP0000206217, MDP0000206264, MDP0000206298, MDP0000206482, MDP0000206605, MDP0000206615, MDP0000206646, MDP0000206692, MDP0000206889, MDP0000206914, MDP0000206961, MDP0000207080, MDP0000207099, MDP0000207160, MDP0000207225, MDP0000207564, MDP0000207693, MDP0000207714, MDP0000207750, MDP0000207761, MDP0000207762, MDP0000207799, MDP0000207810,
MDP0000207829, MDP0000207831, MDP0000207848, MDP0000207938, MDP0000208042, MDP0000208065, MDP0000208090, MDP0000208137, MDP0000208198, MDP0000208207, MDP0000208220, MDP0000208223, MDP0000208228, MDP0000208242, MDP0000208275, MDP0000208351, MDP0000208364, MDP0000208374, MDP0000208514, MDP0000208585, MDP0000208611, MDP0000208614, MDP0000208711, MDP0000208736, MDP0000208843,
MDP0000208902, MDP0000209144, MDP0000209181, MDP0000209194, MDP0000209327, MDP0000209431, MDP0000209464, MDP0000209470, MDP0000209507, MDP0000209520, MDP0000209577, MDP0000209592, MDP0000209662, MDP0000209705, MDP0000209755, MDP0000209865, MDP0000209871, MDP0000209887, MDP0000209919, MDP0000209929, MDP0000209974, MDP0000210087, MDP0000210333, MDP0000210334, MDP0000210355,
MDP0000210372, MDP0000210431, MDP0000210446, MDP0000210620, MDP0000210632, MDP0000210700, MDP0000210785, MDP0000210865, MDP0000210939, MDP0000210980, MDP0000211002, MDP0000211023, MDP0000211186, MDP0000211225, MDP0000211280, MDP0000211412, MDP0000211474, MDP0000211533, MDP0000211581, MDP0000211592, MDP0000211600, MDP0000211611, MDP0000211634, MDP0000211636, MDP0000211698,
MDP0000211730, MDP0000211777, MDP0000211868, MDP0000212160, MDP0000212194, MDP0000212310, MDP0000212339, MDP0000212359, MDP0000212365, MDP0000212567, MDP0000212582, MDP0000212682, MDP0000212716, MDP0000212736, MDP0000212849, MDP0000212875, MDP0000212901, MDP0000212911, MDP0000212944, MDP0000212948, MDP0000213112, MDP0000213147, MDP0000213154, MDP0000213169, MDP0000213191,
MDP0000213233, MDP0000213300, MDP0000213351, MDP0000213392, MDP0000213404, MDP0000213421, MDP0000213508, MDP0000213517, MDP0000213757, MDP0000213758, MDP0000213799, MDP0000213893, MDP0000213896, MDP0000213910, MDP0000213916, MDP0000213925, MDP0000213946, MDP0000214046, MDP0000214066, MDP0000214088, MDP0000214236, MDP0000214384, MDP0000214414, MDP0000214488, MDP0000214532,
MDP0000214672, MDP0000214748, MDP0000214907, MDP0000214924, MDP0000214925, MDP0000215106, MDP0000215158, MDP0000215166, MDP0000215191, MDP0000215237, MDP0000215259, MDP0000215276, MDP0000215278, MDP0000215332, MDP0000215366, MDP0000215444, MDP0000215488, MDP0000215498, MDP0000215527, MDP0000215609, MDP0000215635, MDP0000215637, MDP0000215643, MDP0000215675, MDP0000215780,
MDP0000215916, MDP0000215920, MDP0000216026, MDP0000216055, MDP0000216107, MDP0000216168, MDP0000216187, MDP0000216208, MDP0000216291, MDP0000216381, MDP0000216481, MDP0000216494, MDP0000216599, MDP0000216602, MDP0000216667, MDP0000216682, MDP0000216683, MDP0000216728, MDP0000216766, MDP0000216815, MDP0000216825, MDP0000216857, MDP0000216942, MDP0000216963, MDP0000217046,
MDP0000217096, MDP0000217209, MDP0000217265, MDP0000217401, MDP0000217405, MDP0000217467, MDP0000217485, MDP0000217510, MDP0000217561, MDP0000217637, MDP0000217687, MDP0000217746, MDP0000217773, MDP0000217829, MDP0000217860, MDP0000217945, MDP0000218073, MDP0000218232, MDP0000218282, MDP0000218357, MDP0000218397, MDP0000218460, MDP0000218466, MDP0000218469, MDP0000218527
